2758443.3 (emmamglass/ProbioticsAndWomensHealth): Biotin metabolism
Organism: Mixta mediterraneensis
7 reactions and 11 genes.
The model file names no subsystems; reactions are grouped by the subsystem or pathway that their identifiers have in BiGG, VMH, KEGG or MetaCyc, so a group may be only a fragment of its pathway.
Gene identifiers with a prefix, such as pstw:DSJ_08550, appear to be sequence matches in KEGG and can belong to other species.

1. S-Adenosyl-L-Methionine:Malonyl-Coa O-Methyltransferase (rxn16385_c), EC 2.1.1.197
   Malonyl-CoA + S-Adenosyl-L-methionine <-> Malonyl-CoA methyl ester + S-Adenosyl-homocysteine  (cytosol)
   Genes: pstw:DSJ_08550 or cohn:KCTCHS21_53460 or asip:AQUSIP_03870

2. Pimelyl-[Acyl-Carrier Protein] Methyl Ester Hydrolase (rxn16573_c), EC 3.1.1.85
   O-[S-(6-methoxycarbonylhexanoyl)pantetheine-4'-phosphoryl]-L-serine(1-) residue + H2O <-> 7-Hydroxy-7-oxoheptanoyl-[acyl-carrier protein] + Methanol  (cytosol)
   Genes: pagc:BEE12_05265

3. 6-Carboxyhexanoyl-Coa:L-Alanine C-Carboxyhexanoyltransferase (Decarboxylating) (rxn02297_c), EC 2.3.1.47
   Pimeloyl-CoA + L-Alanine + H+ <-> 8-Amino-7-oxononanoate + CoA + CO2  (cytosol)
   Genes: pagc:BEE12_12735

4. 7,8-diaminonanoate transaminase (rxn27779_c), EC 2.6.1.62
   8-Amino-7-oxononanoate + S-Adenosyl-L-methionine <-> 7-8-Diaminononanoate + S-Adenosyl-4-methylthio-2-oxobutanoate  (cytosol)
   Genes: pagc:BEE12_12725

5. 7,8-Diaminononanoate:carbon-dioxide cyclo-ligase (rxn27785_c), EC 6.3.3.3
   ATP + CO2 + 7-8-Diaminononanoate -> Dethiobiotin + ADP + Phosphate + 3 H+  (cytosol)
   Genes: pey:EE896_09455 or pao:Pat9b_1164 or sgl:SG1466 or pagc:BEE12_16900

6. Biotin:CoA ligase (AMP-forming) (rxn00792_c), EC 6.2.1.11, 6.3.4.10, 6.3.4.11
   BIOT + ATP -> Biotinyl-5-AMP + PPi  (cytosol)
   Genes: pao:Pat9b_0200

7. Biotinyl-5'-AMP:apo-[carboxylase] ligase (AMP-forming) (rxn06864_c), EC 6.3.4.10, 6.3.4.11, 6.3.4.15
   Apo-[carboxylase] + Biotinyl-5-AMP <-> AMP + 2 H+ + Holo-[carboxylase]  (cytosol)
   Genes: pao:Pat9b_0200